One subsystem of EMBL GEMs Frankia elaeagni BMG5 12, a genome-scale metabolic model of Frankia elaeagni BMG5 12: 9 reactions and 18 genes.
The model file names no subsystems; reactions are grouped by the subsystem or pathway that their identifiers have in BiGG, VMH, KEGG or MetaCyc, so a group may be only a fragment of its pathway.

- Cys-Gly + H2O -> L-Cysteine + Glycine in the cytosol. Alanyl aminopeptidase (cys-gly) (EC 3.4.13.18), encoded by WP_018634564.1 or WP_018634813.1 or WP_018637077.1.
- O-Acetyl-L-serine + Reduced thioredoxin + Thiosulfate <-> Acetate + L-Cysteine + H+ + Sulfite + Oxidized thioredoxin in the cytosol. Cysteine synthase  Thiosulfate (EC 2.5.1.47, 2.5.1.49, 4.2.99.8), no gene assigned.
- L-Cysteine -> L-Alanine + Sulfur in the cytosol. Cysteine desulfurase, encoded by WP_018637077.1.
- ATP + GTP + H2O + Sulfate -> Adenosine 5'-phosphosulfate + GDP + Phosphate + Diphosphate in the cytosol. Sulfate adenyltransferase (EC 2.7.7.4), encoded by WP_018505133.1 or (WP_018637522.1 and WP_018639260.1) or (WP_018637522.1 and WP_018640398.1) or (WP_018640398.1 and WP_084692299.1).
- Adenosine 5'-phosphosulfate + ATP -> ADP + H+ + 3'-Phosphoadenylyl sulfate in the cytosol. Adenylyl-sulfate kinase (EC 2.7.1.25), encoded by WP_018634925.1 or WP_018636891.1.
- 3'-Phosphoadenylyl sulfate + Reduced thioredoxin -> 2 H+ + Adenosine 3',5'-bisphosphate + Sulfite + Oxidized thioredoxin in the cytosol. Phosphoadenylyl-sulfate reductase (thioredoxin) (EC 1.8.4.8), encoded by WP_018635553.1 or WP_018638526.1 or WP_018638696.1.
- H2O + Adenosine 3',5'-bisphosphate -> AMP + Phosphate in the cytosol. 3',5'-bisphosphate nucleotidase (EC 3.1.3.7), encoded by WP_018634926.1 or WP_018637688.1.
- Acetyl-CoA + L-Serine <-> O-Acetyl-L-serine + CoA in the cytosol. Serine O-acetyltransferase (EC 2.3.1.30), encoded by WP_018640385.1 or WP_051102646.1.
- O-Acetyl-L-serine + Hydrogen sulfide -> Acetate + L-Cysteine + H+ in the cytosol. Cysteine synthase (EC 2.5.1.65), encoded by WP_018639712.1.

Genes: WP_018634925.1, WP_018636891.1, WP_018634564.1, WP_018634813.1, WP_018637077.1, WP_018634926.1, WP_018637688.1, WP_018639712.1, WP_018635553.1, WP_018638526.1, WP_018638696.1, WP_018505133.1, WP_018637522.1, WP_018639260.1, WP_018640398.1, WP_084692299.1, WP_018640385.1, WP_051102646.1

Subsystem: Cysteine Metabolism